Oxidative phosphorylation - Aliiroseovarius crassostreae
KEGG pathway acro00190
Organism: Aliiroseovarius crassostreae (Prokaryotes > Bacteria > Alphaproteobacteria > Aliiroseovarius)
Derived from the reference map by orthology, which does not show that the pathway is active here.
Class: Metabolism > Energy metabolism

[Reactions]
  Succinate + Quinone => Fumarate + Hydroquinone. Quinone + Succinate <=> Hydroquinone + Fumarate (R02164, EC 1.3.5.1). Catalysed by succinate dehydrogenase flavoprotein subunit: sdhA (K3J57_02770); succinate dehydrogenase iron-sulfur subunit: K3J57_02765; succinate dehydrogenase cytochrome b subunit: sdhC (K3J57_02780); succinate dehydrogenase membrane anchor subunit: sdhD (K3J57_02775).
  Ubiquinone + NADH + H+ => Ubiquinol + NAD+. Ubiquinone + NADH + H+ + 4 H+ <=> Ubiquinol + NAD+ + 4 H+ (R11945, EC 7.1.1.2). Catalysed by NADH-quinone oxidoreductase subunit A: K3J57_08445; NADH-quinone oxidoreductase subunit B: K3J57_08440; NADH-quinone oxidoreductase subunit C: K3J57_08435; NADH-quinone oxidoreductase subunit D: K3J57_08425; NADH-quinone oxidoreductase subunit E: K3J57_08420; NADH-quinone oxidoreductase subunit F: nuoF (K3J57_08410); NADH-quinone oxidoreductase subunit G: nuoG (K3J57_08400); NADH-quinone oxidoreductase subunit H: nuoH (K3J57_08390); NADH-quinone oxidoreductase subunit I: nuoI (K3J57_08385); NADH-quinone oxidoreductase subunit J: K3J57_08375; NADH-quinone oxidoreductase subunit K: nuoK (K3J57_08370); NADH-quinone oxidoreductase subunit L: nuoL (K3J57_08365); NADH-quinone oxidoreductase subunit M: K3J57_08360; NADH-quinone oxidoreductase subunit N: nuoN (K3J57_08355).

[Other genes on the map]
  petA (K3J57_14610): ubiquinol-cytochrome c reductase iron-sulfur subunit [K00411; EC 7.1.1.8]
  petB (K3J57_14615): cytochrome b [K00412]
  K3J57_14620: cytochrome c1 [K00413]
  cyoE (K3J57_09620): heme o synthase [K02257; EC 2.5.1.141]
  K3J57_09605: cytochrome c oxidase subunit 3 [K02276; EC 7.1.1.9]
  K3J57_10065: cytochrome c oxidase subunit 1 [K02274; EC 7.1.1.9]
  coxB (K3J57_09625): cytochrome c oxidase subunit II [K02275; EC 7.1.1.9]
  K3J57_09610: cytochrome c oxidase assembly protein [K02258]
  K3J57_06735: COX15/CtaA family protein [K02259; EC 1.17.99.9]
  ccoN (K3J57_02695): cytochrome-c oxidase, cbb3-type subunit I [K00404; EC 7.1.1.9]
  ccoO (K3J57_02700): cytochrome-c oxidase, cbb3-type subunit II [K00405]
  K3J57_02705: cbb3-type cytochrome c oxidase subunit 3 [K00407]
  ccoP (K3J57_02710): cytochrome-c oxidase, cbb3-type subunit III [K00406]
  K3J57_10060: cytochrome C [K08738]
  K3J57_11595: cytochrome c family protein [K08738]
  atpA (K3J57_02560): F0F1 ATP synthase subunit alpha [K02111; EC 7.1.2.2, 7.2.2.1]
  atpD (K3J57_02570): F0F1 ATP synthase subunit beta [K02112; EC 7.1.2.2, 7.2.2.1]
  K3J57_02565: F0F1 ATP synthase subunit gamma [K02115]
  K3J57_02555: F0F1 ATP synthase subunit delta [K02113]
  K3J57_02575: F0F1 ATP synthase subunit epsilon [K02114]
  K3J57_02925: F0F1 ATP synthase subunit A [K02108]
  K3J57_02935: F0F1 ATP synthase subunit B' [K02109]
  K3J57_02940: F0F1 ATP synthase subunit B [K02109]
  K3J57_02930: F0F1 ATP synthase subunit C [K02110]
  K3J57_02645: manganese-dependent inorganic pyrophosphatase [K15986; EC 3.6.1.1]
  K3J57_03350: RNA degradosome polyphosphate kinase [K00937; EC 2.7.4.1]
  ppk2 (K3J57_04365): polyphosphate kinase 2 [K22468; EC 2.7.4.34]
  ppk2 (K3J57_06640): polyphosphate kinase 2 [K22468; EC 2.7.4.34]

[Modules complete in this genome]
  Cytochrome c oxidase, cbb3-type (M00156)
  NADH:quinone oxidoreductase, prokaryotes (M00144)
  Succinate dehydrogenase, prokaryotes (M00149)
  Cytochrome bc1 complex respiratory unit (M00151)
  Cytochrome c oxidase, prokaryotes (M00155)
  F-type ATPase, prokaryotes and chloroplasts (M00157)
